Organism: Edaphosphingomonas fennica. Proteins placed by automatic annotation (unreviewed entries).

Sub-pathway: 5-oxo-4,5-dihydro-2-furylacetate from catechol
Step 1 of 3: catechol 1,2-dioxygenase (EC 1.13.11.1). Genes: catA (CV103_19995, A0A2T4HLY5), catA (CV103_05370, A0A2T4I5Q9)
  catechol + O2 = cis,cis-muconate + 2 H(+) [RHEA:23852]
Step 3 of 3: muconolactone Delta-isomerase (EC 5.3.3.4). Genes: CV103_20000 (A0A2T4HLW7), CV103_20055 (A0A2T4HLZ0), catC (CV103_05375, A0A2T4I5M2)
  (S)-muconolactone = (4,5-dihydro-5-oxofuran-2-yl)-acetate [RHEA:12348]

Pathway: beta-ketoadipate pathway (aromatic compound metabolism) in Edaphosphingomonas fennica.
